Reactions with no subsystem in Mycobacterium cosmeticum DSM 44829
Subsystem of EMBL GEMs Mycobacterium cosmeticum DSM 44829, a genome-scale metabolic model of Mycobacterium cosmeticum DSM 44829. It holds 23 reactions and 19 genes.

reaction | equation | compartment | EC | gene rule | PMID
ALCD3: Alcohol dehydrogenase (propanol) | Nicotinamide adenine dinucleotide + 1-Propanol <=> H+ + Nicotinamide adenine dinucleotide - reduced + Propanal | cytosol | 1.1.1.202 | WP_024454324.1 or WP_084172665.1 | -
CMLDC: 4 carboxymuconolactone decarboxylase | 4-Carboxymuconolactone => CO2 + H+ + 5-Oxo-4,5-dihydrofuran-2-acetate | cytosol | 4.1.1.44 | WP_024453720.1 | -
ECOAH5_2: 3 hydroxyacyl CoA dehydratase  3 hydroxydodecanoyl CoA | (S)-3-Hydroxydodecanoyl-CoA <=> H2O + Trans Dodec 2 enoyl CoA | cytosol | - | WP_024455301.1 or WP_051561639.1 | -
FLDO: NAD(P)H-flavin oxidoreductase | Reduced FMN + Nicotinamide adenine dinucleotide phosphate => FMN + H+ + Nicotinamide adenine dinucleotide phosphate - reduced | cytosol | 1.5.1.39 | WP_036404489.1 | -
KARA1i: Acetohydroxy acid isomeroreductase | (S)-2-Acetolactate + H+ + Nicotinamide adenine dinucleotide phosphate - reduced => (R)-2,3-Dihydroxy-3-methylbutanoate + Nicotinamide adenine dinucleotide phosphate | cytosol | 1.1.1.86 | WP_024450465.1 | -
KAT2: 3-ketoacyl-CoA thiolase | 3-Oxohexanoyl-CoA + Coenzyme A => Acetyl-CoA + Butanoyl-CoA | cytosol | 2.3.1.9 | WP_024450292.1 or WP_024453842.1 | -
HMGCOASi: Hydroxymethylglutaryl CoA synthase (ir) | Acetoacetyl-CoA + Acetyl-CoA + H2O => Coenzyme A + H+ + Hydroxymethylglutaryl CoA | cytosol | 2.3.3.10 | - | -
KAT3: 3-ketoacyl-CoA thiolase | 3-Oxooctanoyl-CoA + Coenzyme A => Acetyl-CoA + Hexanoyl-CoA (n-C6:0CoA) | cytosol | 2.3.1.9 | WP_024450292.1 or WP_024453842.1 | -
KAT4: 3-ketoacyl-CoA thiolase | 3-Oxodecanoyl-CoA + Coenzyme A => Acetyl-CoA + Octanoyl-CoA (n-C8:0CoA) | cytosol | 2.3.1.9 | WP_024450292.1 or WP_024453842.1 | -
KAT5: 3-ketoacyl-CoA thiolase | 3-Oxododecanoyl-CoA + Coenzyme A => Acetyl-CoA + Decanoyl-CoA (n-C10:0CoA) | cytosol | 2.3.1.9 | WP_024450292.1 or WP_024453842.1 | -
KAT6: 3-ketoacyl-CoA thiolase | 3-Oxotetradecanoyl-CoA + Coenzyme A => Acetyl-CoA + Dodecanoyl-CoA (n-C12:0CoA) | cytosol | 2.3.1.9 | WP_024450292.1 or WP_024453842.1 | -
KAT7: 3-ketoacyl-CoA thiolase | 3-Oxohexadecanoyl-CoA + Coenzyme A => Acetyl-CoA + Tetradecanoyl-CoA (n-C14:0CoA) | cytosol | 2.3.1.9 | WP_024450292.1 or WP_024453842.1 | -
NCTPPRT: Nicotinate phosphoribosyltransferase | Nicotinate D-ribonucleotide + Diphosphate <=> H+ + Nicotinate + 5-Phospho-alpha-D-ribose 1-diphosphate | cytosol | - | WP_084172411.1 | -
NOX: NADH oxidase | H+ + Nicotinamide adenine dinucleotide - reduced + O2 => Hydrogen peroxide + Nicotinamide adenine dinucleotide | cytosol | 1.6.3.3 | WP_036396522.1 and WP_051561055.1 | -
OP4ENH3 | H2O + 2-Oxopent-4-enoate => 4-Hydroxy-2-oxopentanoate | cytosol | 4.2.1.80 | WP_024451502.1 | -
HOPNTAL3 | 4-Hydroxy-2-oxopentanoate => Acetaldehyde + Pyruvate | cytosol | 4.1.3.39 | WP_036396528.1 | -
PGM_1: Phosphoglycerate mutase | 3-Phospho-D-glycerate <=> D-Glycerate 2-phosphate | cytosol | 5.4.2.12 | WP_036396325.1 or WP_036397842.1 | -
PPGKr | D-Glucose 6-phosphate + H2O => D-Glucose + Phosphate | cytosol | 3.1.3.9 | WP_036403196.1 | -
SCYSSL_1: SCYSSL | 2 Reduced glutathione + S-Sulfo-L-cysteine <=> L-Cysteine + Oxidized glutathione + H+ + Sulfite | cytosol | - | - | -
CYSLY3: Cysteine lyase (nadph) | L-Cysteine + H+ + Nicotinamide adenine dinucleotide phosphate - reduced => L-Alanine + Hydrogen sulfide + Nicotinamide adenine dinucleotide phosphate | cytosol | - | WP_036397742.1 | -
Growth: Biomass reaction | 0.000215957 10-Formyltetrahydrofolate + 0.497466 L-Alanine + 0.000215957 S-Adenosyl-L-methionine + 0.286451 L-Arginine + 0.233442 L-Asparagine + 0.233442 L-Aspartate + 52.4155 ATP + 0.00504062 Calcium + 0.00504062 Chloride + 0.000557809 Coenzyme A + 9.68419e-05 Co2+ + 0.129292 CTP + 0.000686609 Cu2+ + 0.0886878 L-Cysteine + 0.0253397 DATP + 0.0261638 DCTP + 0.0261638 DGTP + 0.0253397 DTTP + 0.000215957 Flavin adenine dinucleotide oxidized + 0.00650293 Fe2+ + 0.00756142 Fe3+ + 0.254849 L-Glutamine + 0.254849 L-Glutamate + 0.59329 Glycine + 0.208303 GTP + 47.0666 H2O + 0.0917461 L-Histidine + 0.281354 L-Isoleucine + 0.189029 Potassium + 0.436303 L-Leucine + 0.332324 L-Lysine + 0.148832 L-Methionine + 0.00840103 Magnesium + 0.000215957 5,10-Methylenetetrahydrofolate + 0.000669178 Mn2+ + 9.68419e-05 Menaquinol 8 + 0.00177318 Nicotinamide adenine dinucleotide + 0.000432883 Nicotinamide adenine dinucleotide phosphate + 0.179414 L-Phenylalanine + 0.214074 L-Proline + 0.000215957 Pyridoxal 5'-phosphate + 0.000215957 Riboflavin + 0.208977 L-Serine + 0.004201 Sulfate + 0.000215957 5,6,7,8-Tetrahydrofolate + 0.000215957 Thiamine diphosphate + 0.245675 L-Threonine + 0.0550478 L-Tryptophan + 0.133541 L-Tyrosine + 0.0968419 Undecaprenyl-diphospho-N-acetylmuramoyl-(N-acetylglucosamine)-L-ala-D-glu-meso-2,6-diaminopimeloyl-D-ala-D-ala + 0.139553 UTP + 0.409798 L-Valine + 0.000330231 Zinc => 52.2462 ADP + 52.2462 H+ + 52.242 Phosphate + 0.749462 Diphosphate | cytosol | - | - | -
SHSL1_1: O succinylhomoserine lyase  L cysteine | L-Cysteine + O-Succinyl-L-homoserine => H+ + Succinate + L Cystathionine | cytosol | - | - | -
CYSTGL_1: Cystathionine g lyase | H2O + L Cystathionine => 2-Oxobutanoate + L-Cysteine + Ammonium | cytosol | - | WP_036402824.1 | -

Genes: WP_024454324.1, WP_084172665.1, WP_024453720.1, WP_036397742.1, WP_036402824.1, WP_024455301.1, WP_051561639.1, WP_036404489.1, WP_036396528.1, WP_024450465.1, WP_024450292.1, WP_024453842.1, WP_084172411.1, WP_036396522.1, WP_051561055.1, WP_024451502.1, WP_036396325.1, WP_036397842.1, WP_036403196.1